Organism: Bacillus subtilis 168
Source: BsubCyc 2.6
This pathway was predicted computationally in this organism.

Reactions in order:
1. sulfite + oxygen + H2O => hydrogen peroxide + sulfate (EC 1.8.3.1)
   enzyme: putative sulfite oxidase, encoded by yuiH (BSU32020)

Genes (1): yuiH

This is the pathway sulfite oxidation IV

Identifier: PWY-5326
Pathway class: Sulfite Oxidation
Linked pathways: sulfite -> L-cysteine degradation I
Evidence: computational
